Pyruvate metabolism in unclassified Clostridiales 2 (metagenomic species pangenome msp_0302)
Subsystem of Gut microbiome atlas model msp_0302, a genome-scale metabolic model of unclassified Clostridiales 2 (metagenomic species pangenome msp_0302). It holds 12 reactions.
The model file names no subsystems; reactions are grouped by the subsystem or pathway that their identifiers have in BiGG, VMH, KEGG or MetaCyc, so a group may be only a fragment of its pathway.

reaction | equation | compartment | EC | gene rule | PMID
rxn00151: ATP:pyruvate,orthophosphate phosphotransferase | PPi + AMP + Phosphoenolpyruvate => ATP + Phosphate + Pyruvate + H+ | cytosol | 2.7.9.1 | - | -
rxn00157: Acetyl-CoA:formate C-acetyltransferase | CoA + Pyruvate => Acetyl-CoA + Formate | cytosol | 2.3.1.54 | - | -
rxn00677: Acetyl-CoA:propanoate CoA-transferase | Acetyl-CoA + Propionate <=> Acetate + Propionyl-CoA | cytosol | 2.8.3.1 | - | -
rxn00159: (S)-Malate:NADP+ oxidoreductase(oxaloacetate-decarboxylating) | NAD + L-Malate <=> NADH + CO2 + Pyruvate | cytosol | 1.1.1.38, 1.1.1.39, 1.1.1.40, 4.1.1.3 | - | -
rxn00161: (S)-Malate:NADP+ oxidoreductase(oxaloacetate-decarboxylating) | NADP + L-Malate <=> NADPH + CO2 + Pyruvate | cytosol | 1.1.1.38, 1.1.1.39, 1.1.1.40, 4.1.1.3 | - | -
rxn00227: Acetyl phosphate phosphohydrolase | H2O + Acetylphosphate => Phosphate + Acetate + 2 H+ | cytosol | 3.6.1.7 | - | -
rxn00251: Orthophosphate:oxaloacetate carboxyl-lyase (phosphorylating) | H2O + CO2 + Phosphoenolpyruvate => Phosphate + Oxaloacetate + 2 H+ | cytosol | 4.1.1.31 | - | -
rxn00162: Oxaloacetate carboxy-lyase | Oxaloacetate + H+ => CO2 + Pyruvate | cytosol | 4.1.1.3 | - | -
rxn01274: S-(2-Hydroxyacyl)glutathione hydrolase | H2O + (R)-S-Lactoylglutathione => GSH + H+ + D-Lactate | cytosol | 3.1.2.6 | - | -
rxn00146: (R)-Lactate:ferricytochrome-c 2-oxidoreductase | 2 Cytochrome c3+ + D-Lactate => Pyruvate + 2 H+ + 2 Cytochrome c2+ | cytosol | 1.1.2.4, 1.1.2.5 | - | -
rxn01667: NTP:pyruvate O2-phosphotransferase | Phosphoenolpyruvate + NDP => Pyruvate + NTP | cytosol | 2.7.1.40 | - | -
rxn01834: (R)-S-Lactoylglutathione methylglyoxal-lyase (isomerizing) | (R)-S-Lactoylglutathione => GSH + 2-Oxopropanal | cytosol | 4.4.1.5 | - | -